Pathway: Nitrogen metabolism - Monosiga brevicollis
KEGG pathway mbr00910
Organism: Monosiga brevicollis (Eukaryotes > Protists > other Opisthokonta > Choanoflagellates)
Projected from a reference pathway through KEGG orthologs, so not all of it need apply to this organism.
Class: Metabolism > Energy metabolism

Reactions
- Ammonia => L-Glutamine. ATP + L-Glutamate + Ammonia <=> ADP + Orthophosphate + L-Glutamine (R00253, EC 6.3.1.2). Catalysed by glutamine synthetase: MONBRDRAFT_32625.
- L-Glutamate <=> Ammonia. L-Glutamate + NAD+ + H2O <=> 2-Oxoglutarate + Ammonia + NADH + H+ (R00243, EC 1.4.1.2, 1.4.1.3). Catalysed by glutamate dehydrogenase (NAD(P)+): MONBRDRAFT_33746; glutamate dehydrogenase: MONBRDRAFT_17767.
- L-Glutamate <=> Ammonia. L-Glutamate + NADP+ + H2O <=> 2-Oxoglutarate + Ammonia + NADPH + H+ (R00248, EC 1.4.1.3). Catalysed by glutamate dehydrogenase (NAD(P)+): MONBRDRAFT_33746.
- L-Glutamine => L-Glutamate. 2 L-Glutamate + NAD+ <=> L-Glutamine + 2-Oxoglutarate + NADH + H+ (R00093, EC 1.4.1.14). Catalysed by glutamate synthase (NADH): MONBRDRAFT_15256.
- 2-Nitropropane => Nitrite. Ethylnitronate + Oxygen + Reduced FMN <=> Acetaldehyde + Nitrite + FMN + H2O (R00025, EC 1.13.12.16). Catalysed by nitronate monooxygenase: MONBRDRAFT_12798.
